Organism: Leptospira ryugenii. Proteins placed by automatic annotation (unreviewed entries).

Sub-pathway: heme O from protoheme
Step 1 of 1: heme o synthase (EC 2.5.1.141). Genes: cyoE (LPTSP4_23230, A0A2P2E1X2)
  heme b + (2E,6E)-farnesyl diphosphate + H2O = Fe(II)-heme o + diphosphate [RHEA:28070]

Pathway: heme O biosynthesis (porphyrin-containing compound metabolism) in Leptospira ryugenii.
